Organism: Rattus norvegicus (translated from human by orthology)
Evidence: text mining, prediction, high-throughput screens or automatic expansion of pathway diagrams; not curated as such by hand

Text-mined or predicted regulation:
1. Transcription factors without a cited paper, each regulates transcription of [this gene product]: Egr1, Esr1, Foxa1, Tfap2c [PAZAR, DoRothEA confidence D]

Target: C19h4orf51
Identifier: Q4V7B2
Protein name: Uncharacterized protein C4orf51 homolog